Glycogen biosynthesis in Prodigiosinella confusarubida

Class: Glycan biosynthesis. Proteins placed by automatic annotation (unreviewed entries).

Member: glucose-1-phosphate adenylyltransferase (EC 2.7.7.27). Genes: glgC (Ser39006_004295, A0A2I5TFT3)
  alpha-D-glucose 1-phosphate + ATP + H(+) = ADP-alpha-D-glucose + diphosphate [RHEA:12120]
Member: starch synthase (EC 2.4.1.21). Genes: glgA (Ser39006_004300, A0A2I5TFT5)
  [(1->4)-alpha-D-glucosyl](n) + ADP-alpha-D-glucose = [(1->4)-alpha-D-glucosyl](n+1) + ADP + H(+) [RHEA:18189]
Other members. Genes: glgB (Ser39006_004285, A0A2I5TFT8)
